Amino Acid Metabolism in Paenibacillus sanguinis 2301083 DSM 16941
Subsystem of EMBL GEMs Paenibacillus sanguinis 2301083 DSM 16941, a genome-scale metabolic model of Paenibacillus sanguinis 2301083 DSM 16941. It holds 10 reactions and 7 genes.
The model file names no subsystems; reactions are grouped by the subsystem or pathway that their identifiers have in BiGG, VMH, KEGG or MetaCyc, so a group may be only a fragment of its pathway.

- L-Alanine + H2O + NAD+ => H+ + NADH + Ammonium + Pyruvate in the cytosol. L-alanine dehydrogenase (EC 1.4.1.1), encoded by WP_018751104.1.
- Acetyl-CoA + H2O + Pyruvate => CoA + H+ + Citramalate in the cytosol. Citramalate synthase, encoded by WP_018750493.1.
- Citramalate <=> H2O + Citraconate in the cytosol. Citramalate dehydratase, no gene assigned.
- H2O + Citraconate <=> D-erythro-3-Methylmalate in the cytosol. 3-methylmalate hydratase (EC 4.2.1.35), no gene assigned.
- NAD+ + D-erythro-3-Methylmalate => H+ + NADH + 2-methyl-3-oxosuccinate in the cytosol. 3-methylmalate dehydrogenase (EC 1.1.1), encoded by WP_018753048.1.
- H+ + 2-methyl-3-oxosuccinate => 2-Oxobutanoate + CO2 in the cytosol. 2-methyl-3-oxosuccinate decarboxylation (EC 4.1.1.3), spontaneous (no gene).
- L-Aspartate 4-semialdehyde + H+ + NADPH + Putrescine => H2O + NADP+ + Carboxyspermidine in the cytosol. Carboxyspermidine dehydrogenase (EC 1.5.1.43), encoded by WP_018750312.1.
- H+ + Carboxyspermidine => CO2 + Spermidine in the cytosol. Carboxynorspermidine decarboxylase (EC 4.1.1.96), encoded by WP_018750313.1.
- Glyceraldehyde 3-phosphate + L-Glutamine + Alpha-D-Ribose 5-phosphate => L-Glutamate + H+ + 3 H2O + Phosphate + Pyridoxal 5'-phosphate in the cytosol. Pyridoxal-5-phosphate synthase, no gene assigned.
- N2-Acetyl-L-ornithine + L-Glutamate <=> N-Acetyl-L-glutamate + Ornithine in the cytosol. Ornithine transacetylase (EC 2.3.1.35), encoded by WP_018749969.1 or WP_040676887.1.